MapMan bin: Cytoskeleton organisation > plastid movement > actin stability co-factor (PMIR)
Species: Lotus japonicus
Database: MapMan bin assignment (PLAZA 5.0)
Identifier: 20.5.5
Parent bin: Cytoskeleton organisation > plastid movement

Genes assigned to this bin (3):
- Lj4g0007445
- Lj5g0018537
- Lj6g0023149
